Organism: Pseudomonas batumici. Proteins placed by automatic annotation (unreviewed entries).

Member: cellulose synthase (UDP-forming) (EC 2.4.1.12). Genes: UCMB321_1022 (A0A0C2EGT2), UCMB321_5244 (A0A0C2HUU5), UCMB321_4470 (A0A0C2I9Q8)
  [(1->4)-beta-D-glucosyl](n) + UDP-alpha-D-glucose = [(1->4)-beta-D-glucosyl](n+1) + UDP + H(+) [RHEA:19929]
Other members. Genes: UCMB321_4467 (A0A0C2E7D2), UCMB321_5246 (A0A0C2EQQ5), UCMB321_4469 (A0A0C2HXC3), UCMB321_5245 (A0A0C2I726), UCMB321_1023 (A0A0C2IE61), UCMB321_1025 (A0A0C2IK22)

Pathway: bacterial cellulose biosynthesis (glycan metabolism) in Pseudomonas batumici.
